Fatty acid biosynthesis in Stentor coeruleus

Class: Lipid metabolism. Proteins placed by automatic annotation (unreviewed entries).

Member: very-long-chain (3R)-3-hydroxyacyl-CoA dehydratase (EC 4.2.1.134). Genes: SteCoe_36029 (A0A1R2AR30)
  a very-long-chain (3R)-3-hydroxyacyl-CoA = a very-long-chain (2E)-enoyl-CoA + H2O [RHEA:45812]
